MapMan bin: RNA biosynthesis > RNA polymerase III-dependent transcription > TFIIIb transcription factor complex > component BRF1
Species: Oryza alta
Database: MapMan bin assignment (PLAZA 5.0)
Identifier: 15.4.3.1
Parent bin: RNA biosynthesis > RNA polymerase III-dependent transcription > TFIIIb transcription factor complex

Genes assigned to this bin (3):
- GWHGAZTO028688
- GWHGAZTO033947
- GWHGAZTO082903
